# Cellular respiration > glycolysis > methylglyoxal degradation > lactoyl-glutathione lyase (GLX1)

Organism: Vaccinium macrocarpon
Source: MapMan bin assignment (PLAZA 5.0)

Genes assigned to this bin (9):
vmacro03268, vmacro06239, vmacro11064, vmacro15788, vmacro15791, vmacro19269, vmacro22535, vmacro22905, vmacro22910

Identifier: 2.1.2.1
Parent bin: Cellular respiration > glycolysis > methylglyoxal degradation
